MapMan bin: Multi-process regulation > phosphatidylinositol and inositol phosphate system > biosynthesis > phosphatidylinositol kinase activities > phosphatidylinositol 4-phosphate 5-kinase (PIP5K)
Species: Setaria italica
Database: MapMan bin assignment (PLAZA 5.0)
Identifier: 27.5.1.4.3
Parent bin: Multi-process regulation > phosphatidylinositol and inositol phosphate system > biosynthesis > phosphatidylinositol kinase activities

Genes assigned to this bin (9):
- Seita.2G418500
- Seita.4G291800
- Seita.8G027400
- Seita.9G123600
- Seita.9G126300
- Seita.9G202600
- Seita.9G399500
- Seita.9G399600
- Seita.9G454700
